NAD(+) biosynthesis in Rikenella microfusus

Class: Cofactor biosynthesis. Proteins placed by automatic annotation (unreviewed entries).

Sub-pathway: iminoaspartate from L-aspartate (oxidase route)
Step 1 of 1: L-aspartate oxidase (EC 1.4.3.16). Genes: nadB (NCTC11190_01415, A0A379MRZ1)
  L-aspartate + O2 = iminosuccinate + H2O2 [RHEA:25876]

Sub-pathway: quinolinate from iminoaspartate
Step 1 of 1: quinolinate synthase (EC 2.5.1.72). Genes: nadA (NCTC11190_00527, A0A379MR07)
  iminosuccinate + dihydroxyacetone phosphate = quinolinate + phosphate + 2 H2O + H(+) [RHEA:25888]

Sub-pathway: nicotinate D-ribonucleotide from quinolinate
Step 1 of 1: nicotinate-nucleotide diphosphorylase (carboxylating) (EC 2.4.2.19). Genes: nadC (NCTC11190_01993, A0A379MV49)
  nicotinate beta-D-ribonucleotide + CO2 + diphosphate = quinolinate + 5-phospho-alpha-D-ribose 1-diphosphate + 2 H(+) [RHEA:12733]

Sub-pathway: deamido-NAD(+) from nicotinate D-ribonucleotide
Step 1 of 1: nicotinate-nucleotide adenylyltransferase (EC 2.7.7.18). Genes: nadD (NCTC11190_01450, A0A379MTZ4)
  nicotinate beta-D-ribonucleotide + ATP + H(+) = deamido-NAD(+) + diphosphate [RHEA:22860]

Sub-pathway: NAD(+) from deamido-NAD(+) (L-Gln route)
Step 1 of 1: NAD(+) synthase (glutamine-hydrolyzing) (EC 6.3.5.1). Genes: nadE (NCTC11190_00713, A0A379MPQ6)
  deamido-NAD(+) + L-glutamine + ATP + H2O = L-glutamate + AMP + diphosphate + NAD(+) + H(+) [RHEA:24384]
